One subsystem of Gut microbiome atlas model msp_0354, a genome-scale metabolic model of unclassified Christensenellaceae-Catabacteriaceae (metagenomic species pangenome msp_0354): 43 reactions.
The model file names no subsystems; reactions are grouped by the subsystem or pathway that their identifiers have in BiGG, VMH, KEGG or MetaCyc, so a group may be only a fragment of its pathway.

1. UDPglucose pyrophosphohydrolase, EC 3.6.1.8, 3.6.1.9, 3.6.1.45
   H2O + UDP-glucose -> Glucose-1-phosphate + UMP  (cytosol)

2. ATP:nucleoside-phosphate phosphotransferase, EC 2.7.4.4, 2.7.4.14, 2.7.4.22, 2.7.4.-
   ATP + UMP <-> ADP + UDP  (cytosol)

3. Uridine 5'-monophosphate phosphohydrolase, EC 3.1.3.5, 3.1.3.5
   H2O + UMP -> Phosphate + H+ + Uridine  (cytosol)

4. ATP:uridine 5'-phosphotransferase, EC 2.7.1.48
   ATP + Uridine -> ADP + UMP  (cytosol)

5. UTP:uridine 5'-phosphotransferase, EC 2.7.1.48
   UTP + Uridine -> UDP + UMP  (cytosol)

6. GTP:uridine 5'-phosphotransferase, EC 2.7.1.48
   GTP + Uridine -> GDP + UMP  (cytosol)

7. ITP:uridine 5'-phosphotransferase, EC 2.7.1.48
   ITP + Uridine -> IDP + UMP  (cytosol)

8. Uridine:orthophosphate ribosyltransferase, EC 2.4.2.2, 2.4.2.3
   Phosphate + H+ + Uridine <-> Uracil + Ribose 1-phosphate  (cytosol)

9. UMP:pyrophosphate phosphoribosyltransferase, EC 2.4.2.9
   Uracil + PRPP -> PPi + UMP  (cytosol)

10. deoxyuridine:orthophosphate 2-deoxy-D-ribosyltransferase, EC 2.4.2.1, 2.4.2.4, 2.4.2.23, 2.4.2.2
   Phosphate + H+ + Deoxyuridine <-> Uracil + deoxyribose-1-phosphate  (cytosol)

11. Thymidine:orthophosphate deoxyribosyltransferase, EC 2.4.2.4
   Phosphate + H+ + Thymidine <-> Thymine + deoxyribose-1-phosphate  (cytosol)

12. Cytidine:orthophosphate alpha-D-ribosyltransferase, EC 2.4.2.2
   Phosphate + H+ + Cytidine <-> Cytosine + Ribose 1-phosphate  (cytosol)

13. Cytosine aminohydrolase, EC 3.5.4.1
   H2O + H+ + Cytosine -> NH3 + Uracil  (cytosol)

14. dGTP:uridine 5'-phosphotransferase, EC 2.7.1.48
   dGTP + Uridine -> UMP + dGDP  (cytosol)

15. dUTP:uridine 5'-phosphotransferase, EC 2.7.1.48
   Uridine + dUTP -> UMP + dUDP  (cytosol)

16. ATP:dTMP phosphotransferase, EC 2.7.4.4, 2.7.4.9
   ATP + dUMP <-> ADP + dUDP  (cytosol)

17. Cytidine-5'-monophosphate phosphohydrolase, EC 3.1.3.5, 3.1.3.5
   H2O + CMP -> Phosphate + H+ + Cytidine  (cytosol)

18. ATP:cytidine 5'-phosphotransferase, EC 2.7.1.48
   ATP + Cytidine -> ADP + CMP  (cytosol)

19. UTP:cytidine 5'-phosphotransferase, EC 2.7.1.48
   UTP + Cytidine -> UDP + CMP  (cytosol)

20. GTP:cytidine 5'-phosphotransferase, EC 2.7.1.48
   GTP + Cytidine -> GDP + CMP  (cytosol)

21. ITP:cytidine 5'-phosphotransferase, EC 2.7.1.48
   ITP + Cytidine -> CMP + IDP  (cytosol)

22. Cytidine aminohydrolase, EC 3.5.4.5
   H2O + H+ + Cytidine -> NH3 + Uridine  (cytosol)

23. dGTP:cytidine 5'-phosphotransferase, EC 2.7.1.48
   dGTP + Cytidine -> CMP + dGDP  (cytosol)

24. dUTP:cytidine 5'-phosphotransferase, EC 2.7.1.48
   dUTP + Cytidine -> CMP + dUDP  (cytosol)

25. ATP:CMP phosphotransferase, EC 2.7.4.14
   ATP + CMP <-> ADP + CDP  (cytosol)

26. UTP:ammonia ligase(ADP-forming), EC 6.3.4.2
   ATP + NH3 + UTP <-> ADP + Phosphate + CTP + 2 H+  (cytosol)

27. CTP pyrophosphohydrolase, EC 3.6.1.8
   H2O + CTP -> PPi + CMP  (cytosol)

28. UTP:ammonia ligase(ADP-forming), EC 6.3.4.2
   H2O + ATP + L-Glutamine + UTP -> ADP + Phosphate + L-Glutamate + CTP + 2 H+  (cytosol)

29. Uridine triphosphate pyrophosphohydrolase, EC 3.6.1.8, 3.6.1.19
   H2O + UTP -> PPi + UMP  (cytosol)

30. 5-Methylcytosine aminohydrolase, EC 3.5.4.1
   H2O + H+ + 5-Methylcytosine -> NH3 + Thymine  (cytosol)

31. (S)-Dihydroorotate amidohydrolase, EC 3.5.2.3
   H2O + S-Dihydroorotate <-> H+ + N-Carbamoyl-L-aspartate  (cytosol)

32. ATP:dTMP phosphotransferase, EC 2.7.4.12, 2.7.4.9
   ATP + dTMP <-> ADP + dTDP  (cytosol)

33. Deoxycytidine aminohydrolase, EC 3.5.4.14, 3.5.4.5
   H2O + H+ + Deoxycytidine -> NH3 + Deoxyuridine  (cytosol)

34. ATP:deoxyuridine 5'-phosphotransferase, EC 2.7.1.21
   ATP + Deoxyuridine -> ADP + dUMP  (cytosol)

35. 5'-nucleotidase (dUMP), EC 3.1.3.5, 3.1.3.5
   H2O + dUMP -> Phosphate + H+ + Deoxyuridine  (cytosol)

36. ATP:pseudouridine 5'-phosphotransferase, EC 2.7.1.83
   ATP + Pseudouridine -> ADP + Pseudouridine 5'-phosphate  (cytosol)

37. 2',3'-Cyclic UMP 3'-nucleotidohydrolase, EC 3.1.4.16
   H2O + 2',3'-Cyclic UMP -> 3'-UMP  (cytosol)

38. Uridine 3'-monophosphate phosphohydrolase, EC 3.1.3.6
   H2O + 3'-UMP -> Phosphate + H+ + Uridine  (cytosol)

39. 2',3'-Cyclic CMP 3'-nucleotidohydrolase, EC 3.1.4.16
   H2O + 2',3'-Cyclic CMP -> 3'-CMP  (cytosol)

40. Cytidine 3'-phosphate phosphohydrolase, EC 3.1.3.6
   H2O + 3'-CMP -> Phosphate + H+ + Cytidine  (cytosol)

41. Ribonucleotide reductase: UTP, EC 1.17.4.2
   UTP + trdrd -> H2O + dUTP + trdox  (cytosol)

42. dUTP nucleotidohydrolase, EC 3.6.1.19, 3.6.1.23
   H2O + dUTP -> PPi + dUMP  (cytosol)

43. 2'-Deoxyuridine 5'-diphosphate:oxidized-thioredoxin, EC 1.17.4.1
   UDP + trdrd -> H2O + dUDP + trdox  (cytosol)

Subsystem: Pyrimidine metabolism